Organism: Solanum lycopersicum
Source: MapMan bin assignment (PLAZA 5.0)

Genes assigned to this bin (2):
- LOC101259342 (adenine/guanine permease AZG1)
- LOC101260123 (adenine/guanine permease AZG2)

MapMan bin: Nucleotide metabolism > purines > extracellular ATP > adenine uptake transporter (AZG)
Identifier: 6.1.6.5
Parent bin: Nucleotide metabolism > purines > extracellular ATP
